tRNA modification in Salinarchaeum Harcht-Bsk1

Genome GCF_000403645.1 (Euryarchaeota); 31 of 67 orthologous groups present.

- DusA, tRNA-dihydrouridine synthase (COG0042; EC 1.3.1.91): L593_RS00190 (WP_020444887.1, 254 aa)
  (1) 5,6-dihydrouridine(20) in tRNA + NADP(+) = uridine(20) in tRNA + NADPH + H(+). (2) 5,6-dihydrouridine(20) in tRNA + NAD(+) = uridine(20) in tRNA + NADH + H(+)
- MiaB, tRNA A37 methylthiotransferase MiaB (COG0621; EC 2.8.4.3): L593_RS00860 (WP_020445022.1, 418 aa)
  N(6)-dimethylallyladenosine(37) in tRNA + (sulfur carrier)-SH + AH2 + 2 S-adenosyl-L-methionine = 2-methylsulfanyl-N(6)-dimethylallyladenosine(37) in tRNA + (sulfur carrier)-H + 5'-deoxyadenosine + L-methionine + A + S-adenosyl-L-homocysteine + 2 H(+)
- TsaC, tRNA A37 threonylcarbamoyladenosine synthetase subunit TsaC/SUA5/YrdC (COG0009; EC 2.7.7.87): L593_RS07730 (WP_020446389.1, 207 aa)
  L-threonine + hydrogencarbonate + ATP = L-threonylcarbamoyladenylate + diphosphate + H2O
- TsaD, tRNA A37 threonylcarbamoyltransferase TsaD (COG0533; EC 2.3.1.234): L593_RS13945 (WP_020447618.1, 565 aa)
  L-threonylcarbamoyladenylate + adenosine(37) in tRNA = N(6)-L-threonylcarbamoyladenosine(37) in tRNA + AMP + H(+)
- Bud32, tRNA A37 threonylcarbamoyltransferase component Bud32 (COG3642): L593_RS01540 (WP_020445156.1, 266 aa), L593_RS13945 (WP_020447618.1, 565 aa)
- Trm11, tRNA G10 N-methylase Trm11 (COG1041; EC 2.1.1.214): L593_RS02765 (WP_020445397.1, 358 aa)
  guanosine(10) in tRNA + S-adenosyl-L-methionine = N(2)-methylguanosine(10) in tRNA + S-adenosyl-L-homocysteine + H(+)
- QueC, 7-cyano-7-deazaguanine synthase (queuosine biosynthesis) (COG0603; EC 6.3.4.20): L593_RS06035 (WP_020446054.1, 228 aa)
  7-carboxy-7-carbaguanine + NH4(+) + 2 ATP = 7-cyano-7-carbaguanine + 2 AMP + 2 diphosphate + 2 H(+)
- QueD, 6-pyruvoyl-tetrahydropterin synthase (COG0720; EC 4.1.2.50): L593_RS06050 (WP_049893896.1, 153 aa)
  7,8-dihydroneopterin 3'-triphosphate + H2O = 6-carboxy-5,6,7,8-tetrahydropterin + triphosphate + acetaldehyde + 2 H(+)
- QueE, 7-carboxy-7-deazaguanine synthase NrdG/QueE (COG0602; EC:4.3.99.3): L593_RS06045 (WP_020446056.1, 258 aa)
  6-carboxy-5,6,7,8-tetrahydropterin + H(+) = 7-carboxy-7-carbaguanine + NH4(+)
- CCA1, tRNA nucleotidyltransferase (CCA-adding enzyme) (COG1746; EC 2.7.7.72): L593_RS01690 (WP_020445185.1, 461 aa)
  a tRNA precursor + 2 CTP + ATP = a tRNA with a 3' CCA end + 3 diphosphate
- Cgi121, tRNA threonylcarbamoyladenosine modification (KEOPS) complex,  Cgi121 subunit (COG1617): L593_RS08405 (WP_020446527.1, 183 aa)
- Gcd14, tRNA A58 N-methylase Trm61 (COG2519; EC 2.1.1.220): L593_RS10755 (WP_049894072.1, 251 aa)
  adenosine(58) in tRNA + S-adenosyl-L-methionine = N(1)-methyladenosine(58) in tRNA + S-adenosyl-L-homocysteine + H(+)
- Pus10, tRNA U54 and U55 pseudouridine synthase Pus10 (COG1258; EC 5.4.99.25): L593_RS14340 (WP_020447694.1, 459 aa)
  uridine(55) in tRNA = pseudouridine(55) in tRNA
- SEN2, tRNA splicing endonuclease subunit SEN34 (COG1676; EC 4.6.1.16): L593_RS11225 (WP_020447086.1, 347 aa)
  pretRNA = a 3'-half-tRNA molecule with a 5'-OH end + a 5'-half-tRNA molecule with a 2',3'-cyclic phosphate end + an intron with a 2',3'-cyclic phosphate and a 5'-hydroxyl terminus
- Tgt, Queuine/archaeosine tRNA-ribosyltransferase (COG0343; EC 2.4.2.29): L593_RS06070 (WP_020446061.1, 416 aa), L593_RS06080 (WP_187292642.1, 636 aa), L593_RS08850 (WP_020446616.1, 502 aa)
  7-aminomethyl-7-carbaguanine + guanosine(34) in tRNA = 7-aminomethyl-7-carbaguanosine(34) in tRNA + guanine
- TiaS, tRNA(Ile2) C34 agmatinyltransferase TiaS (COG1571; EC 6.3.4.22): L593_RS15030 (WP_049894547.1, 439 aa)
  cytidine(34) in tRNA(Ile2) + agmatine + ATP + H2O = 2-agmatinylcytidine(34) in tRNA(Ile2) + AMP + 2 phosphate + 2 H(+)
- TilS, tRNA(Ile)-lysidine synthase TilS/MesJ or tRNA-C32 2-thiocytidine synthase TtcA (COG0037; EC 6.3.4.19;EC 2.8.1.-): L593_RS10915 (WP_020447024.1, 327 aa)
  cytidine(34) in tRNA(Ile2) + L-lysine + ATP = lysidine(34) in tRNA(Ile2) + AMP + diphosphate + H(+)
- TmcA, tRNA(Met) C34 N-acetyltransferase TmcA (COG1444; EC 2.3.1.193): L593_RS01325 (WP_020445113.1, 824 aa)
  cytidine(34) in elongator tRNA(Met) + acetyl-CoA + ATP + H2O = N(4)-acetylcytidine(34) in elongator tRNA(Met) + ADP + phosphate + CoA + H(+)
- Trm4, tRNA-C34 or C48 C5-methylase Trm4/Trm9 (COG0144; EC:2.1.1.229;EC 2.1.1.-): L593_RS08955 (WP_020446637.1, 303 aa)
  5-(carboxymethyl)uridine(34) in tRNA + S-adenosyl-L-methionine = 5-(2-methoxy-2-oxoethyl)uridine(34) in tRNA + S-adenosyl-L-homocysteine
- Trm5, tRNA-G37 N-methylase Trm5 (COG2520; EC 2.1.1.228): L593_RS01720 (WP_020445189.1, 328 aa), L593_RS09815 (WP_020446809.1, 402 aa)
  guanosine(37) in tRNA + S-adenosyl-L-methionine = N(1)-methylguanosine(37) in tRNA + S-adenosyl-L-homocysteine + H(+)
- Trm7, tRNA-C32/G34 (ribose-2'-O)-methylase Trm7 (COG0293; EC 2.1.1.205): L593_RS05520 (WP_020445952.1, 270 aa)
  cytidine(32)/guanosine(34) in tRNA + 2 S-adenosyl-L-methionine = 2'-O-methylcytidine(32)/2'-O-methylguanosine(34) in tRNA + 2 S-adenosyl-L-homocysteine + 2 H(+)
- TrmJ, tRNA-C32,U32 (ribose-2'-O)-methylase TrmJ or a related methyltransferase (COG0565; EC 2.1.1.200): L593_RS12805 (WP_020447393.1, 259 aa)
  (1) cytidine(32) in tRNA + S-adenosyl-L-methionine = 2'-O-methylcytidine(32) in tRNA + S-adenosyl-L-homocysteine + H(+). (2) uridine(32) in tRNA + S-adenosyl-L-methionine = 2'-O-methyluridine(32) in tRNA + S-adenosyl-L-homocysteine + H(+)
- CmoM, tRNA-U34 5-carboxymethoxyuridine methylase CmoM (COG2227; EC:2.1.1.-): L593_RS05985 (WP_020446043.1, 205 aa), L593_RS07810 (WP_020446405.1, 212 aa), L593_RS09870 (WP_020446820.1, 205 aa)
- TrmR, tRNA 5-hydroxyU34 O-methylase TrmR/YrrM (COG4122; EC 2.1.1.-): L593_RS00415 (WP_020444933.1, 316 aa), L593_RS14530 (WP_020447732.1, 222 aa)
- TrmY, tRNA pseudouridine-54 N-methylase (COG1901; EC 2.1.1.257): L593_RS14335 (WP_020447693.1, 197 aa)
  pseudouridine(54) in tRNA + S-adenosyl-L-methionine = N(1)-methylpseudouridine(54) in tRNA + S-adenosyl-L-homocysteine + H(+)
- Trm1, tRNA-G26 N,N-dimethylase Trm1 (COG1867; EC 2.1.1.216): L593_RS05750 (WP_020445998.1, 368 aa)
  guanosine(26) in tRNA + 2 S-adenosyl-L-methionine = N(2)-dimethylguanosine(26) in tRNA + 2 S-adenosyl-L-homocysteine + 2 H(+)
- TruA, tRNA-U38,U39,U40 pseudouridine synthase TruA (COG0101; EC 5.4.99.12): L593_RS10010 (WP_020446847.1, 283 aa)
  uridine(38/39/40) in tRNA = pseudouridine(38/39/40) in tRNA
- TruB, tRNA-U55 pseudouridine synthase TruB (COG0130; EC 5.4.99.25): L593_RS13790 (WP_020447587.1, 333 aa)
  uridine(55) in tRNA = pseudouridine(55) in tRNA
- TruD, tRNA(Glu) U13 pseudouridine synthase TruD (COG0585; EC 5.4.99.27): L593_RS02950 (WP_020445436.1, 495 aa)
  uridine(13) in tRNA = pseudouridine(13) in tRNA
- Tyw1, Wyosine [tRNA(Phe)-imidazoG37] synthetase (COG0731; EC 4.1.3.44): L593_RS06125 (WP_020446072.1, 331 aa)
  N(1)-methylguanosine(37) in tRNA(Phe) + pyruvate + S-adenosyl-L-methionine = 4-demethylwyosine(37) in tRNA(Phe) + 5'-deoxyadenosine + L-methionine + CO2 + H2O
- , Predicted subunit of tRNA(5-methylaminomethyl-2-thiouridylate) methyltransferase (COG2117): L593_RS02725 (WP_020445389.1, 201 aa)
Not found in this genome: MiaA (COG0324), MiaE (COG4445), TsaB (COG1214), TsaE (COG0802), TcdA (COG1179), Pcc1 (COG2892), TrmB (COG0220), TrmD (COG0336), MnmA (COG0482), MnmC (COG4121), MnmE (COG0486), MnmG (COG0445), PcnB (COG0617), QueA (COG0809), QueFC (COG0780), QueG (COG1600), SelU (COG2603), SpoU (COG0566), TadA (COG0590), Tan1 (COG1818), RluF (COG1187), Thg1 (COG4021), TmcAL (COG1323), Trl1 (COG5324), TrmA (COG2265), TrmFO (COG1206), Dcm (COG0270), CmoB (COG0500), TapT (COG1187), TrmK (COG2384), TrmL (COG0219), TrmN6 (COG4123), TrmO (COG1720), Trm10 (COG2419), Trm14 (COG0116), Tyw3 (COG1590)
